altered Notch signaling pathway involving the macromolecules modifying the main players
Rattus rattus, Rat Genome Database Pathway Ontology annotations

An altered Notch signaling pathway due to mutation(s) in the enzymes, macromolecules that act upon the main players. They include proteases, elements of the proteo- and glucosaminoglycan metabolic pathways, ubiquitin ligases, other proteins that modulate availability, sensitivity, endocytosis of ligands/receptors.

Identifier: PW:0000341
Parent terms: is a altered Notch signaling pathway
Evidence codes: ISO sequence orthology

Genes annotated directly (2):
- Numb (NUMB endocytic adaptor protein): ISO PMID:15492044
- Psen2 (presenilin 2): ISO PMID:16474849
